Phytohormone action > ethylene > perception and signal transduction > regulatory EIN2-phosphorylating kinase (CTR1)
Glycine max, MapMan bin assignment (MapMan store resource 533)

Identifier: 11.5.2.6
Parent bin: Phytohormone action > ethylene > perception and signal transduction

Genes assigned to this bin (4):
- LOC100810555 (serine/threonine-protein kinase CTR1)
- LOC100775768 (serine/threonine-protein kinase CTR1)
- LOC100800648 (serine/threonine-protein kinase CTR1)
- LOC100787894 (serine/threonine-protein kinase CTR1)
